Glutathione biosynthesis in Aspergillus chevalieri

Class: Sulfur metabolism. Proteins placed by automatic annotation (unreviewed entries).

Sub-pathway: glutathione from L-cysteine and L-glutamate
Step 1 of 2: glutamate--cysteine ligase (EC 6.3.2.2). Genes: GCS1_1 (ACHE_20140S, A0A7R7VHX4)
  L-cysteine + L-glutamate + ATP = gamma-L-glutamyl-L-cysteine + ADP + phosphate + H(+) [RHEA:13285]
Step 2 of 2: glutathione synthase (EC 6.3.2.3). Genes: ACHE_20531S (A0A7R7VJL5)
  gamma-L-glutamyl-L-cysteine + glycine + ATP = glutathione + ADP + phosphate + H(+) [RHEA:13557]

Not placed at a step:
Other members. Genes: ACHE_20069S (A0A7R7VH46)
